AGORA2 Paeniclostridium sordellii R29426: Reactions with no subsystem
Organism: Paeniclostridium sordellii R29426
1 reaction.

reaction | equation | compartment | EC | gene rule | PMID
bio1 | 0.0030965 10-Formyltetrahydrofolate + 0.0030965 2-Demethylmenaquinone 8 + 0.0030965 5-Methyltetrahydrofolate + 0.0030965 acyl carrier protein + 0.025011 Peptidoglycan polymer (n subunits) + 0.0030965 Adenosylcobalamin + 0.42793 L-alanine + 0.0030965 S-Adenosyl-L-methionine + 0.2467 L-arginine + 0.20083 L-asparagine + 0.20083 L-aspartate + 40.1102 ATP + 0.0030965 calcium(2+) + 0.0030965 Chloride + 0.010648 cardiolipin (tetraoctadecanoyl, n-C18:0) + 0.010648 cardiolipin (14-methyl-hexadecanoyl, anteiso-C17) + 0.010648 cardiolipin (15-methyl-hexadecanoyl, iso-C17) + 0.0030965 Coenzyme A + 0.0030965 Co2+ + 0.084104 CTP + 0.0030965 Cu2+ + 0.076147 L-cysteine + 0.023286 dATP + 0.0087625 dCTP + 0.0087625 dGTP + DNA replication + 0.023286 dTTP + 0.0030965 Flavin adenine dinucleotide oxidized + 0.0030965 Fe2+ + 0.0030965 Fe3+ + 0.21909 L-glutamine + 0.21909 L-glutamate + 0.50987 Glycine + 0.001806 glycerol teichoic acid (n=45), linked, unsubstituted + 0.001806 glycerol teichoic acid (n=45), linked, D-ala substituted + 0.001806 glycerol teichoic acid (n=45), linked, glucose substituted + 0.0030965 Reduced glutathione + 0.13541 GTP + 35.5403 Water + 0.079264 L-histidine + 0.2418 L-isoleucine + 0.0030965 potassium + 0.37539 L-leucine + 0.28544 L-lysine + 0.1278 L-methionine + 0.0030965 magnesium + 0.0030965 Mn2+ + 0.0030965 Menaquinone 8 + 0.0030965 Nicotinamide adenine dinucleotide + 0.0030965 Nicotinamide adenine dinucleotide phosphate + 0.010648 phosphatidylethanolamine (dioctadecanoyl, n-C18:0) + 0.010648 Phosphatidylethanolamine (14-methyl-hexadecanoyl, anteiso-C17) + 0.010648 Phosphatidylethanolamine (15-methyl-hexadecanoyl, iso-C17) + 0.010648 Phosphatidylglycerol (dioctadecanoyl, n-C18:0) + 0.010648 Phosphatidylglycerol (14-methyl-hexadecanoyl, anteiso-C17) + 0.010648 Phosphatidylglycerol (15-methyl-hexadecanoyl, iso-C17) + 0.15452 L-phenylalanine + 0.0030965 Protoheme + 0.18435 L-proline + Protein biosynthesis + 0.0030965 Putrescine + 0.0030965 Pyridoxal 5-phosphate + 0.0030965 Ubiquinone-8 + 0.0030965 Riboflavin + RNA transcription + 0.17946 L-serine + 0.0030965 Siroheme + 0.0030965 sulfate + 0.0030965 Spermidine + 0.001885 minor teichoic acid (acetylgalactosamine glucose phosphate, n=30) + 0.0030965 5,6,7,8-Tetrahydrofolate + 0.0030965 Thiamine diphosphate + 0.21107 L-threonine + 0.047202 L-tryptophan + 0.12068 L-tyrosine + 0.025011 Undecaprenyl diphosphate + 0.090832 UTP + 0.35223 L-valine + 0.0030965 Zinc → 0.025011 Peptidoglycan polymer (n-1 subunits) + 40 ADP + 0.0030965 apoprotein + Produced biomass + 0.0030965 Cobinamide + 0.0030965 5,6-Dimethylbenzimidazole + 40 proton + 39.9969 hydrogenphosphate + 0.48462 Diphosphate | cytoplasm | - | - | -